Organism: Lentibacillus salicampi. Proteins placed by automatic annotation (unreviewed entries).

Other members. Genes: E4U82_06890 (A0A4Y9ABV2)

Pathway: butanoate metabolism (lipid metabolism) in Lentibacillus salicampi.
